# Predicted complex ALG8-ATP2A2-EMD
Organism: Homo sapiens
Complex Portal accession: CPX-19523

Components:
1. ATP2A2 (Sarcoplasmic/endoplasmic reticulum calcium ATPase 2, UniProt P16615)
2. EMD (Emerin, UniProt P50402)
3. ALG8 (Dolichyl pyrophosphate Glc1Man9GlcNAc2 alpha-1,3-glucosyltransferase, UniProt Q9BVK2)

hu.MAP: huMAP3_07262.1
Evidence: machine learning method evidence used in automatic assertion (ECO:0008004)